7-cyano-7-deazaguanine biosynthesis in Acinetobacter schindleri NIPH 900

Class: Purine metabolism. Proteins placed by automatic annotation (unreviewed entries).

Member: 6-carboxytetrahydropterin synthase (EC 4.1.2.50). Genes: F965_02060 (N8XUI6)
  7,8-dihydroneopterin 3'-triphosphate + H2O = 6-carboxy-5,6,7,8-tetrahydropterin + triphosphate + acetaldehyde + 2 H(+) [RHEA:27966]
Member: 7-carboxy-7-deazaguanine synthase (EC 4.3.99.3). Genes: queE (F965_01831, N8Y1J5)
  6-carboxy-5,6,7,8-tetrahydropterin + H(+) = 7-carboxy-7-carbaguanine + NH4(+) [RHEA:27974]
Member: 7-cyano-7-deazaguanine synthase (EC 6.3.4.20). Genes: queC (F965_01830, N8XVT4)
  7-carboxy-7-carbaguanine + NH4(+) + 2 ATP = 7-cyano-7-carbaguanine + 2 AMP + 2 diphosphate + 2 H(+) [RHEA:27982]
